One subsystem of EMBL GEMs Bacillus sporothermodurans B4102, a genome-scale metabolic model of Bacillus sporothermodurans B4102: 7 reactions and 9 genes.
The model file names no subsystems; reactions are grouped by the subsystem or pathway that their identifiers have in BiGG, VMH, KEGG or MetaCyc, so a group may be only a fragment of its pathway.

1. 3-hydroxyacyl-CoA dehydratase (3-hydroxyisobutyryl-CoA) (mitochondria), EC 4.2.1.17
   H2O + 2-Methylprop-2-enoyl-CoA -> (S)-3-Hydroxyisobutyryl-CoA  (cytosol)

2. 2 Methylprop 2 enoyl CoA  2 Methylbut 2 enoyl CoA, EC 4.2.1.17
   H2O + Trans-2-Methylbut-2-enoyl-CoA <-> (S)-3-Hydroxy-2-methylbutyryl-CoA  (cytosol)
   Genes: WP_066227068.1 or WP_066233973.1

3. 3 hydroxyacyl CoA dehydrogenase  2 Methylacetoacetyl CoA, EC 1.1.1.35
   NAD+ + (S)-3-Hydroxy-2-methylbutyryl-CoA <-> H+ + NADH + 2-Methyl-3-acetoacetyl-CoA  (cytosol)
   Genes: WP_066229245.1

4. 2-Methylacetyl-CoA thiolase, EC 2.3.1.9
   CoA + 2-Methyl-3-acetoacetyl-CoA -> Acetyl-CoA + Propanoyl-CoA  (cytosol)
   Genes: WP_066229242.1 or WP_066234608.1

5. 2-oxoisovalerate dehydrogenase (acylating; 4-methyl-2-oxopentaoate), EC 1.2.1.25
   4-Methyl-2-oxopentanoate + CoA + NAD+ -> CO2 + NADH + Isovaleryl-CoA  (cytosol)
   Genes: lpdA and B5V89_RS18595 and B5V89_RS18600 and WP_066234542.1

6. 2-oxoisovalerate dehydrogenase (acylating; 3-methyl-2-oxobutanoate), EC 1.2.1.25
   3-Methyl-2-oxobutanoate + CoA + NAD+ -> CO2 + NADH + Isobutyryl-CoA  (cytosol)
   Genes: lpdA and B5V89_RS18595 and B5V89_RS18600 and WP_066234542.1

7. 2-oxoisovalerate dehydrogenase (acylating; 3-methyl-2-oxopentanoate), EC 1.2.1.25
   (S)-3-Methyl-2-oxopentanoate + CoA + NAD+ -> CO2 + NADH + 2-Methylbutanoyl-CoA  (cytosol)
   Genes: lpdA and B5V89_RS18595 and B5V89_RS18600 and WP_066234542.1

Genes: WP_066227068.1, WP_066233973.1, WP_066229245.1, WP_066229242.1, WP_066234608.1, lpdA, B5V89_RS18595, B5V89_RS18600, WP_066234542.1

Subsystem: Valine, leucine and isoleucine degradation